MapMan bin: RNA processing > messenger ribonucleoparticle (mRNP) export > TREX/THO mRNP trafficking complex
Species: Erigeron canadensis
Database: MapMan bin assignment (PLAZA 5.0)
Identifier: 16.10.1
Parent bin: RNA processing > messenger ribonucleoparticle (mRNP) export
Child terms with annotated genes: RNA processing > messenger ribonucleoparticle (mRNP) export > TREX/THO mRNP trafficking complex > THO subcomplex (6); RNA processing > messenger ribonucleoparticle (mRNP) export > TREX/THO mRNP trafficking complex > mRNA export adaptor activities (6); RNA processing > messenger ribonucleoparticle (mRNP) export > TREX/THO mRNP trafficking complex > helicase (UAP56) (2); RNA processing > messenger ribonucleoparticle (mRNP) export > TREX/THO mRNP trafficking complex > UAP56-associated mRNA export factor (MOS11) (1); RNA processing > messenger ribonucleoparticle (mRNP) export > TREX/THO mRNP trafficking complex > regulatory mRNA export factor (SDE5) (3); RNA processing > messenger ribonucleoparticle (mRNP) export > TREX/THO mRNP trafficking complex > regulatory mRNA export factor (ZC11A) (4)

RNA processing > messenger ribonucleoparticle (mRNP) export > TREX/THO mRNP trafficking complex > THO subcomplex (6):
ECA246G2546 ECA247G0253 ECA246G1343 ECA240G0118 ECA232G4161 ECA233G5267

RNA processing > messenger ribonucleoparticle (mRNP) export > TREX/THO mRNP trafficking complex > mRNA export adaptor activities (6):
ECA233G2531, ECA236G4565, ECA238G1431, ECA238G3179, ECA240G1127, ECA240G3401

RNA processing > messenger ribonucleoparticle (mRNP) export > TREX/THO mRNP trafficking complex > helicase (UAP56) (2):
- ECA246G2439
- ECA248G0104

RNA processing > messenger ribonucleoparticle (mRNP) export > TREX/THO mRNP trafficking complex > UAP56-associated mRNA export factor (MOS11) (1):
- ECA238G2167

RNA processing > messenger ribonucleoparticle (mRNP) export > TREX/THO mRNP trafficking complex > regulatory mRNA export factor (SDE5) (3):
- ECA247G0807
- ECA234G4621
- ECA232G3241

RNA processing > messenger ribonucleoparticle (mRNP) export > TREX/THO mRNP trafficking complex > regulatory mRNA export factor (ZC11A) (4):
ECA234G2937, ECA233G0143, ECA240G3654, ECA233G4272
